RNA polymerase - Hirschia baltica
KEGG pathway hba03020
Organism: Hirschia baltica (Prokaryotes > Bacteria > Alphaproteobacteria > Hirschia)
The steps and any description are KEGG's general ones. This genome's genes are matched to them by orthology.
Class: Genetic Information Processing > Transcription

Genes:
Hbal_2090: DNA-directed RNA polymerase, beta subunit [K03043; EC 2.7.7.6]
Hbal_2089: DNA-directed RNA polymerase, beta' subunit [K03046; EC 2.7.7.6]
Hbal_2059: DNA-directed RNA polymerase, alpha subunit [K03040; EC 2.7.7.6]
Hbal_1567: DNA-directed RNA polymerase, omega subunit [K03060; EC 2.7.7.6]
